Mannheimia haemolytica 11935

Carbohydrate-active enzymes of this genome, by CAZy family (locus or protein name [GenBank protein]).
Taxonomy ID: 75985
Lineage: cellular organisms; Bacteria; Pseudomonadati; Pseudomonadota; Gammaproteobacteria; Pasteurellales; Pasteurellaceae; Mannheimia
Glycoside Hydrolases (GH) in 22 proteins; GlycosylTransferases (GT) in 31 proteins; Carbohydrate Esterases (CE) in 2 proteins; Carbohydrate-Binding Modules (CBM) in 6 proteins

GH2
  C4O91_01650 [AWW65733.1]
GH3
  C4O91_09165 [AWW67064.1]
GH13
  C4O91_03085 [AWW65994.1]
GH19
  C4O91_04830 [AWW66306.1]
GH23
  C4O91_02185 [AWW65826.1]
  C4O91_05740 [AWW66466.1]
  C4O91_12445 [AWW67657.1]
GH24
  C4O91_06905 [AWW66672.1]
  C4O91_06180 [AWW66544.1]
GH29
  C4O91_12040 [AWW67590.1]
GH32
  C4O91_11080 [AWW67417.1]
GH33
  C4O91_07100 [AWW66705.1]
GH77
  C4O91_09650 [AWW67153.1]
  C4O91_03070 [AWW65991.1]
GH102
  C4O91_07650 [AWW66799.1]
GH108
  C4O91_10090 [AWW67237.1]
  C4O91_13010 [AWW67758.1]
GHnc
  C4O91_08340 (fragment) [AWW66917.1]
  C4O91_07545 [AWW66783.1]
  C4O91_01315 (MltG) [AWW65670.1]
GT2
  C4O91_03690 [AWW66111.1]
  C4O91_07685 [AWW66805.1]
  C4O91_03685 [AWW66110.1]
GT5
  C4O91_07890 [AWW67825.1]
GT8
  C4O91_11525 [AWW67503.1]
GT9
  C4O91_01875 (WaaF) [AWW65772.1]
  C4O91_03305 [AWW66038.1]
  C4O91_08865 [AWW67008.1]
  C4O91_01880 [AWW65773.1]
  C4O91_07680 [AWW66804.1]
GT19
  C4O91_01140 [AWW65641.1]
GT25
  C4O91_09050 [AWW67042.1]
  C4O91_03675 [AWW66108.1]
GT26
  C4O91_01090 [AWW65639.1]
GT28
  C4O91_02230 (MurG) [AWW65834.1]
GT32
  C4O91_11965 [AWW67576.1]
GT35
  C4O91_03075 [AWW65992.1]
GT41
  C4O91_00970 [AWW65617.1]
GT51
  C4O91_01640 (MrcB) [AWW65731.1]
  C4O91_06430 [AWW66588.1]
  C4O91_03445 [AWW66064.1]
GT52
  C4O91_03670 [AWW66107.1]
GT56
  C4O91_01080 [AWW65637.1]
GT107+GT107
  C4O91_00340 [AWW65502.1]
GT119
  C4O91_11750 [AWW67539.1]
  C4O91_02235 (FtsW) [AWW65835.1]
GT120
  C4O91_01085 [AWW65638.1]
GT121
  C4O91_10990 [AWW67403.1]
GT129
  C4O91_03680 [AWW66109.1]
GTnc
  C4O91_08870 [AWW67009.1]
  C4O91_00325 [AWW65499.1]
CE9
  C4O91_10725 [AWW67354.1]
CE11
  C4O91_02205 (LpxC) [AWW65829.1]
CBM48+GH13
  C4O91_07905 [AWW66844.1]
  C4O91_07900 (GlgX) [AWW66843.1]
CBM50
  C4O91_03865 [AWW66142.1]
  C4O91_02165 [AWW65823.1]
  C4O91_01775 [AWW65755.1]
  C4O91_01765 [AWW65753.1]